Organism: Miscanthus sinensis
Source: MapMan bin assignment (PLAZA 5.0)

Genes assigned to this bin (7):
Misin03G188000, Misin04G227400, Misin12G125000, Misin16G264200, Misin18G068100, Misin19G067200, MisinT146000

MapMan bin: Protein translocation > nucleus > nucleocytoplasmic transport > nuclear pore complex (NPC) > central subcomplex > nucleoporin (NUP98)
Identifier: 23.5.1.1.6.1
Parent bin: Protein translocation > nucleus > nucleocytoplasmic transport > nuclear pore complex (NPC) > central subcomplex
